Organism: Psychroserpens burtonensis. Proteins placed by automatic annotation (unreviewed entries).

Sub-pathway: L-serine from 3-phospho-D-glycerate
Step 2 of 3: phosphoserine transaminase (EC 2.6.1.52). Genes: serC (ES692_09665, A0A5C7B687)
  O-phospho-L-serine + 2-oxoglutarate = 3-phosphooxypyruvate + L-glutamate [RHEA:14329]
  4-(phosphooxy)-L-threonine + 2-oxoglutarate = (R)-3-hydroxy-2-oxo-4-phosphooxybutanoate + L-glutamate [RHEA:16573]
Step 3 of 3: phosphoserine phosphatase (EC 3.1.3.3). Genes: serB (ES692_00970, A0A5C7BD87)
  O-phospho-D-serine + H2O = D-serine + phosphate [RHEA:24873]
  O-phospho-L-serine + H2O = L-serine + phosphate [RHEA:21208]

Pathway: L-serine biosynthesis (amino-acid biosynthesis) in Psychroserpens burtonensis.
